Ribosome - Clostridium autoethanogenum
KEGG pathway cah03010
Organism: Clostridium autoethanogenum (Prokaryotes > Bacteria > Clostridia > Clostridium)
The steps and any description are KEGG's general ones. This genome's genes are matched to them by orthology.
Class: Genetic Information Processing > Translation

## Genes
  rpsA (CAETHG_0848): 30S ribosomal protein S1 [K02945]
  rpsB (CAETHG_3385): 30S ribosomal protein S2 [K02967]
  rpsC (CAETHG_1941): 30S ribosomal protein S3 [K02982]
  rpsD (CAETHG_1921): 30S ribosomal protein S4 [K02986]
  rpsE (CAETHG_1930): 30S ribosomal protein S5 [K02988]
  rpsF (CAETHG_2105): 30S ribosomal protein S6 [K02990]
  rpsG (CAETHG_1951): 30S ribosomal protein S7 [K02992]
  rpsH (CAETHG_1933): 30S ribosomal protein S8 [K02994]
  rpsI (CAETHG_1913): 30S ribosomal protein S9 [K02996]
  rpsJ (CAETHG_1948): 30S ribosomal protein S10 [K02946]
  rpsL (CAETHG_1952): 30S ribosomal protein S12 [K02950]
  rpsM (CAETHG_1923): 30S ribosomal protein S13 [K02952]
  CAETHG_1934: type Z 30S ribosomal protein S14 [K02954]
  rpsO (CAETHG_3403): 30S ribosomal protein S15 [K02956]
  rpsP (CAETHG_3371): 30S ribosomal protein S16 [K02959]
  rpsQ (CAETHG_1938): 30S ribosomal protein S17 [K02961]
  rpsR (CAETHG_2103): 30S ribosomal protein S18 [K02963]
  rpsS (CAETHG_1943): 30S ribosomal protein S19 [K02965]
  rpsT (CAETHG_2883): 30S ribosomal protein S20 [K02968]
  rpsU (CAETHG_2898): 30S ribosomal protein S21 [K02970]
  rplA (CAETHG_1958): 50S ribosomal protein L1 [K02863]
  rplB (CAETHG_1944): 50S ribosomal protein L2 [K02886]
  rplC (CAETHG_1947): 50S ribosomal protein L3 [K02906]
  rplD (CAETHG_1946): 50S ribosomal protein L4 [K02926]
  rplE (CAETHG_1935): 50S ribosomal protein L5 [K02931]
  rplF (CAETHG_1932): 50S ribosomal protein L6 [K02933]
  rplL (CAETHG_1956): 50S ribosomal protein L7/L12 [K02935]
  rplI (CAETHG_2098): 50S ribosomal protein L9 [K02939]
  rplJ (CAETHG_1957): 50S ribosomal protein L10 [K02864]
  rplK (CAETHG_1959): 50S ribosomal protein L11 [K02867]
  rplM (CAETHG_1914): 50S ribosomal protein L13 [K02871]
  rplN (CAETHG_1937): 50S ribosomal protein L14 [K02874]
  rplO (CAETHG_1928): 50S ribosomal protein L15 [K02876]
  rplP (CAETHG_1940): 50S ribosomal protein L16 [K02878]
  rplQ (CAETHG_1919): 50S ribosomal protein L17 [K02879]
  rplR (CAETHG_1931): 50S ribosomal protein L18 [K02881]
  rplS (CAETHG_3375): 50S ribosomal protein L19 [K02884]
  rplT (CAETHG_1344): 50S ribosomal protein L20 [K02887]
  rplU (CAETHG_2828): 50S ribosomal protein L21 [K02888]
  rplV (CAETHG_1942): 50S ribosomal protein L22 [K02890]
  rplW (CAETHG_1945): 50S ribosomal protein L23 [K02892]
  rplX (CAETHG_1936): 50S ribosomal protein L24 [K02895]
  rpmA (CAETHG_2830): 50S ribosomal protein L27 [K02899]
  rpmB (CAETHG_3348): 50S ribosomal protein L28 [K02902]
  rpmC (CAETHG_1939): 50S ribosomal protein L29 [K02904]
  rpmD (CAETHG_1929): 50S ribosomal protein L30 [K02907]
  rpmE (CAETHG_2328): 50S ribosomal protein L31 [K02909]
  rpmF (CAETHG_3361): 50S ribosomal protein L32 [K02911]
  rpmG (CAETHG_1962): 50S ribosomal protein L33 [K02913]
  rpmH (CAETHG_2123): 50S ribosomal protein L34 [K02914]
  rpmI (CAETHG_1345): 50S ribosomal protein L35 [K02916]
  rpmJ (CAETHG_1924): 50S ribosomal protein L36 [K02919]
  CAETHG_1953: ribosomal L7Ae/L30e/S12e/Gadd45 family protein [K07590]
  CAETHG_05030: 16S ribosomal RNA [K01977]
  CAETHG_04735: 16S ribosomal RNA [K01977]
  CAETHG_04670: 16S ribosomal RNA [K01977]
  CAETHG_04585: 16S ribosomal RNA [K01977]
  CAETHG_04890: 16S ribosomal RNA [K01977]
  CAETHG_04860: 16S ribosomal RNA [K01977]
  CAETHG_04175: 16S ribosomal RNA [K01977]
  CAETHG_04775: 16S ribosomal RNA [K01977]
  CAETHG_04755: 16S ribosomal RNA [K01977]
  CAETHG_05035: 23S ribosomal RNA [K01980]
  CAETHG_04875: 23S ribosomal RNA [K01980]
  CAETHG_04675: 23S ribosomal RNA [K01980]
  CAETHG_04905: 23S ribosomal RNA [K01980]
  CAETHG_04780: 23S ribosomal RNA [K01980]
  CAETHG_04760: 23S ribosomal RNA [K01980]
  CAETHG_04740: 23S ribosomal RNA [K01980]
  CAETHG_04580: 23S ribosomal RNA [K01980]
  CAETHG_04170: 23S ribosomal RNA [K01980]
  rrf (CAETHG_05040): 5S ribosomal RNA [K01985]
  rrf (CAETHG_04745): 5S ribosomal RNA [K01985]
  rrf (CAETHG_04910): 5S ribosomal RNA [K01985]
  rrf (CAETHG_04880): 5S ribosomal RNA [K01985]
  rrf (CAETHG_04785): 5S ribosomal RNA [K01985]
  rrf (CAETHG_04680): 5S ribosomal RNA [K01985]
  rrf (CAETHG_04165): 5S ribosomal RNA [K01985]
  rrf (CAETHG_04765): 5S ribosomal RNA [K01985]
  rrf (CAETHG_04575): 5S ribosomal RNA [K01985]
